Organism: Solanum lycopersicum
Source: MapMan bin assignment (PLAZA 5.0)

Genes assigned to this bin (8):
LOC101244470 LOC101265733 Solyc01g015060.1 Solyc01g060210.4 Solyc06g005550.3 Solyc06g051810.4 Solyc06g076200.2 Solyc06g076210.3

MapMan bin: Chromatin organisation > DNA methylation > RNA-directed DNA methylation (RdDM) pathway > regulatory protein (IDN/IDP)
Identifier: 12.5.1.4
Parent bin: Chromatin organisation > DNA methylation > RNA-directed DNA methylation (RdDM) pathway
